Gluconeogenesis in Fusarium tricinctum

Class: Carbohydrate biosynthesis. Proteins placed by automatic annotation (unreviewed entries).

Member: pyruvate, water dikinase (EC 2.7.9.2). Genes: BKA59DRAFT_520713 (A0A8K0WI13)
  pyruvate + ATP + H2O = phosphoenolpyruvate + AMP + phosphate + 2 H(+) [RHEA:11364]
Member: triose-phosphate isomerase (EC 5.3.1.1). Genes: BKA59DRAFT_474662 (A0A8K0S2G1)
  D-glyceraldehyde 3-phosphate = dihydroxyacetone phosphate [RHEA:18585]
Member: phosphoenolpyruvate carboxykinase (ATP) (EC 4.1.1.49). Genes: BKA59DRAFT_485288 (A0A8K0W6K6)
  oxaloacetate + ATP = phosphoenolpyruvate + ADP + CO2 [RHEA:18617]
Member: pyruvate carboxylase (EC 6.4.1.1). Genes: BKA59DRAFT_473849 (A0A8K0WD92)
  hydrogencarbonate + pyruvate + ATP = oxaloacetate + ADP + phosphate + H(+) [RHEA:20844]
